Organism: Snuella sedimenti. Proteins placed by automatic annotation (unreviewed entries).

Sub-pathway: XMP from IMP
Step 1 of 1: IMP dehydrogenase (EC 1.1.1.205). Genes: guaB (JF259_09530, A0A8J7IFU7)
  IMP + NAD(+) + H2O = XMP + NADH + H(+) [RHEA:11708]

Pathway: XMP biosynthesis via de novo pathway (purine metabolism) in Snuella sedimenti.
